L-serine biosynthesis in Meinhardsimonia xiamenensis

Class: Amino-acid biosynthesis. Proteins placed by automatic annotation (unreviewed entries).

Sub-pathway: L-serine from 3-phospho-D-glycerate
Step 1 of 3: phosphoglycerate dehydrogenase (EC 1.1.1.95); 2-oxoglutarate reductase (EC 1.1.1.399). Genes: SAMN05216257_10155 (A0A1G8XVQ5)
  (2R)-3-phosphoglycerate + NAD(+) = 3-phosphooxypyruvate + NADH + H(+) [RHEA:12641]
  (R)-2-hydroxyglutarate + NAD(+) = 2-oxoglutarate + NADH + H(+) [RHEA:49612]
Step 2 of 3: phosphoserine transaminase (EC 2.6.1.52). Genes: SAMN05216257_10156 (A0A1G8XTC9)
  O-phospho-L-serine + 2-oxoglutarate = 3-phosphooxypyruvate + L-glutamate [RHEA:14329]
Step 3 of 3: phosphoserine phosphatase (EC 3.1.3.3). Genes: SAMN05216257_10158 (A0A1G8XTY1)
  O-phospho-L-serine + H2O = L-serine + phosphate [RHEA:21208]
  O-phospho-D-serine + H2O = D-serine + phosphate [RHEA:24873]
